Alanine and Aspartate Metabolism in Devosia geojensis BD c194
Subsystem of EMBL GEMs Devosia geojensis BD c194, a genome-scale metabolic model of Devosia geojensis BD c194. It holds 4 reactions and 8 genes.
The model file names no subsystems; reactions are grouped by the subsystem or pathway that their identifiers have in BiGG, VMH, KEGG or MetaCyc, so a group may be only a fragment of its pathway.

- L-Alanine <=> D-Alanine in the cytosol. Alanine racemase (EC 5.1.1.1), encoded by WP_046106548.1 or WP_046107658.1.
- 2-Oxoglutarate + L-Alanine <=> L-Glutamate + Pyruvate in the cytosol. L-alanine transaminase (EC 2.6.1.2), encoded by WP_046108921.1 or WP_052731795.1.
- 2-Oxoglutarate + L-Aspartate <=> L-Glutamate + Oxaloacetate in the cytosol. Aspartate transaminase (EC 2.6.1.1), encoded by WP_046109831.1 or WP_046110209.1 or WP_052731795.1 or WP_083988949.1.
- L-Aspartate + H2O + O2 => Hydrogen peroxide + Ammonium + Oxaloacetate in the cytosol. L-aspartate oxidase (EC 1.4.3.2), encoded by WP_046108611.1.